Organism: Arcobacter nitrofigilis DSM 7299, genome GCF_000092245.1 (Campylobacterota); 6 of 37 orthologous groups of one pathway present.

- MltE, Lytic murein transglycosylase or regulatory protein (may contain LysM/invasin domain), includes type III secretion system proteins IagB/IpgF/YsaH (COG0741): ARNIT_RS03010 (WP_013134411.1, 388 aa), ARNIT_RS08585 (WP_013135522.1, 463 aa), ARNIT_RS16090 (WP_013135756.1, 458 aa)
- SctL, Flagellar biosynthesis/Type III secretion system stator protein FliH/YscL/OrgB/HrpE, SctL family (COG1317): ARNIT_RS12475 (WP_013136294.1, 223 aa)
- SctN, Flagellar biosynthesis/Type III secretion system ATPase FliI/YscN/InvC/EscN, SctN family (COG1157): ARNIT_RS12360 (WP_013136271.1, 435 aa)
- SctQ, Flagellar biosynthesis/Type III secretion system protein FliN/YscQ/SpaO/HrcQ, SctQ family (COG1886): ARNIT_RS12435 (WP_013136286.1, 293 aa), ARNIT_RS12470 (WP_013136293.1, 95 aa)
- YlqH, Type III secretion system substrate exporter, FlhB-like (COG2257): ARNIT_RS09650 (WP_013135737.1, 91 aa)
- YopM, Type III secretion system effector YopM, contains leucine-rich repeats (COG4886): ARNIT_RS00430 (WP_013133901.1, 330 aa), ARNIT_RS12275 (WP_013136254.1, 365 aa)
Not found in this genome: FlgN (COG3418), LcrH (COG6021), LcrQ (COG6030), SctA (COG6009), SctB (COG6010), SctD (COG6011), SctE (COG5613), SctF (COG6012), SctG (COG3126), SctI (COG6013), SctJ (COG4669), SctK (COG6014), SctO (COG6015), SctP (COG6016), SctR (COG4790), SctS (COG4794), SctT (COG4791), SctU (COG4792), SctV (COG4789), SctW (COG6017), SycN (COG6023), TyeA (COG6024), YopE (COG6025), YopH (COG5599), YopP (COG6026), YopR (COG6028), YopT (COG6029), YscB (COG6020), YscE (COG6019), YscG (COG6018), YscX (COG6022)

Pathway or system: Type III secretion system.
